CDP-diacylglycerol biosynthesis in Malassezia vespertilionis

Class: Phospholipid metabolism. Proteins placed by automatic annotation (unreviewed entries).

Sub-pathway: CDP-diacylglycerol from sn-glycerol 3-phosphate
Step 3 of 3: phosphatidate cytidylyltransferase (EC 2.7.7.41). Genes: MVES_001101 (A0A2N1JF17)
  a 1,2-diacyl-sn-glycero-3-phosphate + CTP + H(+) = a CDP-1,2-diacyl-sn-glycerol + diphosphate [RHEA:16229]

Not placed at a step:
Other members. Genes: TAM41 (MVES_001678, A0A2N1JCY9)
